Clusters of the STRING functional association network
Organism: Puccinia coronata
Each line gives the genes, then the name.

PCANC_14318 (Uncharacterized protein); PCANC_13598 (G-patch domain-containing protein); PCANC_05393 (Uncharacterized protein); PCANC_05023 (Uncharacterized protein); PCANC_26283 (Uncharacterized protein); PCANC_00205 (Uncharacterized protein) -> Mixed, incl. U2-type post-mRNA release spliceosomal complex, and Protein similar to CwfJ C-terminus 2
PCANC_25795 (Uncharacterized protein); PCANC_25952 (Uncharacterized protein); PCANC_25387 (Uncharacterized protein); PCANC_16041 (Uncharacterized protein); PCANC_04569 (Uncharacterized protein) -> Torus domain, and post-mRNA release spliceosomal complex
PCANC_28095 (Uncharacterized protein); PCANC_10299 (RRM domain-containing protein); PCANC_16751 (Uncharacterized protein); PCANC_25428 (RRM domain-containing protein); PCANC_26038 (Uncharacterized protein); PCANC_22529 (Uncharacterized protein); PCANC_21879 (G-patch domain-containing protein); PCANC_16615 (GH16 domain-containing protein); PCANC_00229 (Uncharacterized protein); PCANC_21008 (Nuclear cap-binding protein subunit 2); PCANC_18157 (Uncharacterized protein); PCANC_26775 (RRM domain-containing protein); PCANC_15745 (Uncharacterized protein); PCANC_14332 (C2H2-type domain-containing protein); PCANC_09451 (Uncharacterized protein); PCANC_11638 (Uncharacterized protein); PCANC_10908 (RRM domain-containing protein); PCANC_07636 (Uncharacterized protein); PCANC_12648 (Uncharacterized protein); PCANC_12646 (Uncharacterized protein); PCANC_12619 (Uncharacterized protein); PCANC_07412 (Uncharacterized protein); PCANC_11241 (Uncharacterized protein); PCANC_14409 (Protein kinase domain-containing protein); PCANC_18828 (Uncharacterized protein); PCANC_17241 (Uncharacterized protein); PCANC_16469 (Uncharacterized protein); PCANC_24423 (Uncharacterized protein); PCANC_21698 (Uncharacterized protein); PCANC_20389 (Uncharacterized protein); PCANC_05228 (Uncharacterized protein); PCANC_06220 (RRM domain-containing protein); PCANC_14183 (Uncharacterized protein); PCANC_13614 (WD_REPEATS_REGION domain-containing protein); PCANC_13627 (Uncharacterized protein); PCANC_16534 (Uncharacterized protein); PCANC_07906 (RRM domain-containing protein); PCANC_10052 (Uncharacterized protein); PCANC_14372 (Uncharacterized protein); PCANC_00041 (Uncharacterized protein); PCANC_09357 (Uncharacterized protein); PCANC_07479 (RRM domain-containing protein); PCANC_07745 (Uncharacterized protein); PCANC_07591 (C2H2-type domain-containing protein); PCANC_07592 (Uncharacterized protein); PCANC_08163 (G-patch domain-containing protein); PCANC_10267 (Uncharacterized protein); PCANC_07532 (Uncharacterized protein); PCANC_09478 (Uncharacterized protein); PCANC_06429 (Uncharacterized protein); PCANC_06467 (RRM domain-containing protein); PCANC_05196 (Uncharacterized protein); PCANC_02086 (Uncharacterized protein); PCANC_04642 (Uncharacterized protein); PCANC_02242 (Uncharacterized protein); PCANC_03407 (Uncharacterized protein); PCANC_00755 (Uncharacterized protein); PCANC_00666 (Uncharacterized protein); PCANC_00558 (RRM domain-containing protein); PCANC_00238 (GH16 domain-containing protein) -> Mixed, incl. RNA Polymerase II Transcription Termination, and Regulation of mRNA processing
PCANC_28095 (Uncharacterized protein); PCANC_10299 (RRM domain-containing protein); PCANC_16751 (Uncharacterized protein); PCANC_25428 (RRM domain-containing protein); PCANC_26038 (Uncharacterized protein); PCANC_22529 (Uncharacterized protein); PCANC_21879 (G-patch domain-containing protein); PCANC_16615 (GH16 domain-containing protein); PCANC_00229 (Uncharacterized protein); PCANC_21008 (Nuclear cap-binding protein subunit 2); PCANC_18157 (Uncharacterized protein); PCANC_26775 (RRM domain-containing protein); PCANC_14332 (C2H2-type domain-containing protein); PCANC_11638 (Uncharacterized protein); PCANC_12648 (Uncharacterized protein); PCANC_07412 (Uncharacterized protein); PCANC_11241 (Uncharacterized protein); PCANC_14409 (Protein kinase domain-containing protein); PCANC_18828 (Uncharacterized protein); PCANC_17241 (Uncharacterized protein); PCANC_16469 (Uncharacterized protein); PCANC_20389 (Uncharacterized protein); PCANC_05228 (Uncharacterized protein); PCANC_06220 (RRM domain-containing protein); PCANC_14183 (Uncharacterized protein); PCANC_13614 (WD_REPEATS_REGION domain-containing protein); PCANC_13627 (Uncharacterized protein); PCANC_07906 (RRM domain-containing protein); PCANC_10052 (Uncharacterized protein); PCANC_14372 (Uncharacterized protein); PCANC_00041 (Uncharacterized protein); PCANC_07479 (RRM domain-containing protein); PCANC_07591 (C2H2-type domain-containing protein); PCANC_07592 (Uncharacterized protein); PCANC_08163 (G-patch domain-containing protein); PCANC_10267 (Uncharacterized protein); PCANC_07532 (Uncharacterized protein); PCANC_09478 (Uncharacterized protein); PCANC_06429 (Uncharacterized protein); PCANC_06467 (RRM domain-containing protein); PCANC_02086 (Uncharacterized protein); PCANC_04642 (Uncharacterized protein); PCANC_02242 (Uncharacterized protein); PCANC_03407 (Uncharacterized protein); PCANC_00755 (Uncharacterized protein); PCANC_00666 (Uncharacterized protein); PCANC_00238 (GH16 domain-containing protein) -> RNA Polymerase II Transcription Termination, and Regulation of mRNA processing
PCANC_28095 (Uncharacterized protein); PCANC_10299 (RRM domain-containing protein); PCANC_16751 (Uncharacterized protein); PCANC_26038 (Uncharacterized protein); PCANC_22529 (Uncharacterized protein); PCANC_21879 (G-patch domain-containing protein); PCANC_16615 (GH16 domain-containing protein); PCANC_00229 (Uncharacterized protein); PCANC_21008 (Nuclear cap-binding protein subunit 2); PCANC_26775 (RRM domain-containing protein); PCANC_12648 (Uncharacterized protein); PCANC_07412 (Uncharacterized protein); PCANC_11241 (Uncharacterized protein); PCANC_14409 (Protein kinase domain-containing protein); PCANC_17241 (Uncharacterized protein); PCANC_16469 (Uncharacterized protein); PCANC_20389 (Uncharacterized protein); PCANC_05228 (Uncharacterized protein); PCANC_06220 (RRM domain-containing protein); PCANC_14183 (Uncharacterized protein); PCANC_13614 (WD_REPEATS_REGION domain-containing protein); PCANC_13627 (Uncharacterized protein); PCANC_10052 (Uncharacterized protein); PCANC_00041 (Uncharacterized protein); PCANC_07479 (RRM domain-containing protein); PCANC_07592 (Uncharacterized protein); PCANC_08163 (G-patch domain-containing protein); PCANC_10267 (Uncharacterized protein); PCANC_07532 (Uncharacterized protein); PCANC_09478 (Uncharacterized protein); PCANC_06429 (Uncharacterized protein); PCANC_06467 (RRM domain-containing protein); PCANC_02086 (Uncharacterized protein); PCANC_03407 (Uncharacterized protein); PCANC_00755 (Uncharacterized protein); PCANC_00238 (GH16 domain-containing protein) -> Mixed, incl. RNA Polymerase II Transcription Termination, and Positive regulation of protein import into nucleus
PCANC_28095 (Uncharacterized protein); PCANC_10299 (RRM domain-containing protein); PCANC_16751 (Uncharacterized protein); PCANC_26038 (Uncharacterized protein); PCANC_22529 (Uncharacterized protein); PCANC_21879 (G-patch domain-containing protein); PCANC_21008 (Nuclear cap-binding protein subunit 2); PCANC_07412 (Uncharacterized protein); PCANC_11241 (Uncharacterized protein); PCANC_17241 (Uncharacterized protein); PCANC_16469 (Uncharacterized protein); PCANC_20389 (Uncharacterized protein); PCANC_06220 (RRM domain-containing protein); PCANC_13614 (WD_REPEATS_REGION domain-containing protein); PCANC_13627 (Uncharacterized protein); PCANC_00041 (Uncharacterized protein); PCANC_07479 (RRM domain-containing protein); PCANC_07592 (Uncharacterized protein); PCANC_08163 (G-patch domain-containing protein); PCANC_10267 (Uncharacterized protein); PCANC_07532 (Uncharacterized protein); PCANC_09478 (Uncharacterized protein); PCANC_06429 (Uncharacterized protein); PCANC_06467 (RRM domain-containing protein); PCANC_02086 (Uncharacterized protein); PCANC_03407 (Uncharacterized protein); PCANC_00755 (Uncharacterized protein) -> Mixed, incl. Transcription export complex, and Nuclear cap binding complex
PCANC_28095 (Uncharacterized protein); PCANC_10299 (RRM domain-containing protein); PCANC_16751 (Uncharacterized protein); PCANC_21879 (G-patch domain-containing protein); PCANC_07412 (Uncharacterized protein); PCANC_11241 (Uncharacterized protein); PCANC_16469 (Uncharacterized protein); PCANC_20389 (Uncharacterized protein); PCANC_06220 (RRM domain-containing protein); PCANC_13614 (WD_REPEATS_REGION domain-containing protein); PCANC_13627 (Uncharacterized protein); PCANC_00041 (Uncharacterized protein); PCANC_07479 (RRM domain-containing protein); PCANC_08163 (G-patch domain-containing protein); PCANC_10267 (Uncharacterized protein); PCANC_07532 (Uncharacterized protein); PCANC_09478 (Uncharacterized protein); PCANC_06429 (Uncharacterized protein); PCANC_06467 (RRM domain-containing protein); PCANC_03407 (Uncharacterized protein); PCANC_00755 (Uncharacterized protein) -> Mixed, incl. Transcription export complex, and G-patch domain
PCANC_10299 (RRM domain-containing protein); PCANC_21879 (G-patch domain-containing protein); PCANC_07412 (Uncharacterized protein); PCANC_11241 (Uncharacterized protein); PCANC_13614 (WD_REPEATS_REGION domain-containing protein); PCANC_13627 (Uncharacterized protein); PCANC_00041 (Uncharacterized protein); PCANC_07479 (RRM domain-containing protein); PCANC_08163 (G-patch domain-containing protein); PCANC_09478 (Uncharacterized protein); PCANC_06429 (Uncharacterized protein); PCANC_00755 (Uncharacterized protein) -> Transcription export complex, and G-patch domain
PCANC_11241 (Uncharacterized protein); PCANC_13614 (WD_REPEATS_REGION domain-containing protein); PCANC_13627 (Uncharacterized protein); PCANC_07479 (RRM domain-containing protein); PCANC_08163 (G-patch domain-containing protein); PCANC_06429 (Uncharacterized protein) -> Transcription export complex, and G-patch domain
PCANC_21879 (G-patch domain-containing protein); PCANC_07412 (Uncharacterized protein); PCANC_00041 (Uncharacterized protein); PCANC_09478 (Uncharacterized protein); PCANC_00755 (Uncharacterized protein) -> THO complex
PCANC_16469 (Uncharacterized protein); PCANC_06220 (RRM domain-containing protein); PCANC_07532 (Uncharacterized protein); PCANC_06467 (RRM domain-containing protein); PCANC_03407 (Uncharacterized protein) -> Exon-exon junction complex, and RNA helicase, DEAD-box type, Q motif
PCANC_26038 (Uncharacterized protein); PCANC_22529 (Uncharacterized protein); PCANC_21008 (Nuclear cap-binding protein subunit 2); PCANC_17241 (Uncharacterized protein); PCANC_07592 (Uncharacterized protein); PCANC_02086 (Uncharacterized protein) -> Mixed, incl. Nuclear cap binding complex, and Double-stranded RNA binding motif
PCANC_00229 (Uncharacterized protein); PCANC_26775 (RRM domain-containing protein); PCANC_14409 (Protein kinase domain-containing protein); PCANC_05228 (Uncharacterized protein); PCANC_14183 (Uncharacterized protein) -> U2AF complex, and Positive regulation of protein import into nucleus
PCANC_25428 (RRM domain-containing protein); PCANC_18157 (Uncharacterized protein); PCANC_14332 (C2H2-type domain-containing protein); PCANC_11638 (Uncharacterized protein); PCANC_18828 (Uncharacterized protein); PCANC_07906 (RRM domain-containing protein); PCANC_07591 (C2H2-type domain-containing protein); PCANC_04642 (Uncharacterized protein); PCANC_02242 (Uncharacterized protein); PCANC_00666 (Uncharacterized protein) -> Regulation of mRNA splicing, via spliceosome, and SERRATE/Ars2
PCANC_25428 (RRM domain-containing protein); PCANC_18157 (Uncharacterized protein); PCANC_14332 (C2H2-type domain-containing protein); PCANC_02242 (Uncharacterized protein); PCANC_00666 (Uncharacterized protein) -> Mixed, incl. SERRATE/Ars2, and Double-stranded RNA binding motif
PCANC_15745 (Uncharacterized protein); PCANC_09451 (Uncharacterized protein); PCANC_10908 (RRM domain-containing protein); PCANC_07636 (Uncharacterized protein); PCANC_12646 (Uncharacterized protein); PCANC_12619 (Uncharacterized protein); PCANC_24423 (Uncharacterized protein); PCANC_16534 (Uncharacterized protein); PCANC_09357 (Uncharacterized protein); PCANC_07745 (Uncharacterized protein); PCANC_05196 (Uncharacterized protein) -> U1 snRNP, and U2AF complex
PCANC_15745 (Uncharacterized protein); PCANC_09451 (Uncharacterized protein); PCANC_10908 (RRM domain-containing protein); PCANC_07636 (Uncharacterized protein); PCANC_16534 (Uncharacterized protein) -> FF domain, and mRNA 5-splice site recognition
PCANC_21247 (Uncharacterized protein); PCANC_09857 (RRM domain-containing protein); PCANC_11919 (DPBB_1 domain-containing protein); PCANC_06431 (Uncharacterized protein); PCANC_03133 (Uncharacterized protein) -> Mixed, incl. TatSF1-like, and Isoprenoid biosynthetic process via mevalonate
PCANC_27959 (Uncharacterized protein); PCANC_20312 (Tudor domain-containing protein); PCANC_16118 (Uncharacterized protein); PCANC_11777 (G-patch domain-containing protein); PCANC_21018 (Tudor domain-containing protein); PCANC_10994 (G-patch domain-containing protein); PCANC_09540 (Uncharacterized protein); PCANC_15237 (Uncharacterized protein) -> Mixed, incl. Tudor domain, and Splicing factor 45
PCANC_25333 (Uncharacterized protein); PCANC_25157 (Uncharacterized protein); PCANC_25150 (Importin N-terminal domain-containing protein); PCANC_25711 (Uncharacterized protein); PCANC_21930 (RRM domain-containing protein); PCANC_19453 (CSP domain-containing protein); PCANC_19682 (Uncharacterized protein); PCANC_19681 (Uncharacterized protein); PCANC_20319 (FHA domain-containing protein); PCANC_25327 (Uncharacterized protein); PCANC_13291 (Uncharacterized protein); PCANC_01921 (RRM domain-containing protein); PCANC_16420 (Uncharacterized protein); PCANC_16417 (Uncharacterized protein); PCANC_06607 (Uncharacterized protein); PCANC_07664 (Uncharacterized protein); PCANC_09876 (RRM domain-containing protein); PCANC_13860 (Uncharacterized protein); PCANC_12369 (Uncharacterized protein); PCANC_24314 (RRM domain-containing protein); PCANC_21064 (Uncharacterized protein); PCANC_22540 (CSD domain-containing protein); PCANC_21021 (FHA domain-containing protein); PCANC_19446 (Uncharacterized protein); PCANC_16293 (Uncharacterized protein); PCANC_14863 (Uncharacterized protein); PCANC_10010 (CSD domain-containing protein); PCANC_08728 (CSP domain-containing protein); PCANC_05699 (RRM domain-containing protein); PCANC_03924 (Uncharacterized protein); PCANC_02007 (Uncharacterized protein); PCANC_00701 (RRM domain-containing protein); PCANC_00161 (Uncharacterized protein) -> Mixed, incl. Cold shock domain, and RNA recognition motif
PCANC_25333 (Uncharacterized protein); PCANC_21930 (RRM domain-containing protein); PCANC_19453 (CSP domain-containing protein); PCANC_19682 (Uncharacterized protein); PCANC_19681 (Uncharacterized protein); PCANC_20319 (FHA domain-containing protein); PCANC_01921 (RRM domain-containing protein); PCANC_16420 (Uncharacterized protein); PCANC_06607 (Uncharacterized protein); PCANC_07664 (Uncharacterized protein); PCANC_13860 (Uncharacterized protein); PCANC_12369 (Uncharacterized protein); PCANC_24314 (RRM domain-containing protein); PCANC_21064 (Uncharacterized protein); PCANC_22540 (CSD domain-containing protein); PCANC_21021 (FHA domain-containing protein); PCANC_19446 (Uncharacterized protein); PCANC_16293 (Uncharacterized protein); PCANC_10010 (CSD domain-containing protein); PCANC_08728 (CSP domain-containing protein); PCANC_02007 (Uncharacterized protein); PCANC_00701 (RRM domain-containing protein); PCANC_00161 (Uncharacterized protein) -> Mixed, incl. Cold shock domain, and K Homology domain, type 1
PCANC_21930 (RRM domain-containing protein); PCANC_19453 (CSP domain-containing protein); PCANC_19682 (Uncharacterized protein); PCANC_01921 (RRM domain-containing protein); PCANC_16420 (Uncharacterized protein); PCANC_07664 (Uncharacterized protein); PCANC_13860 (Uncharacterized protein); PCANC_12369 (Uncharacterized protein); PCANC_24314 (RRM domain-containing protein); PCANC_21064 (Uncharacterized protein); PCANC_22540 (CSD domain-containing protein); PCANC_19446 (Uncharacterized protein); PCANC_10010 (CSD domain-containing protein); PCANC_08728 (CSP domain-containing protein); PCANC_02007 (Uncharacterized protein); PCANC_00701 (RRM domain-containing protein); PCANC_00161 (Uncharacterized protein) -> Mixed, incl. Cold shock domain, and K Homology domain, type 1
PCANC_21930 (RRM domain-containing protein); PCANC_19453 (CSP domain-containing protein); PCANC_19682 (Uncharacterized protein); PCANC_01921 (RRM domain-containing protein); PCANC_07664 (Uncharacterized protein); PCANC_12369 (Uncharacterized protein); PCANC_24314 (RRM domain-containing protein); PCANC_22540 (CSD domain-containing protein); PCANC_19446 (Uncharacterized protein); PCANC_08728 (CSP domain-containing protein); PCANC_02007 (Uncharacterized protein); PCANC_00701 (RRM domain-containing protein) -> Mixed, incl. Cold shock domain, and K Homology domain, type 1
PCANC_21930 (RRM domain-containing protein); PCANC_19453 (CSP domain-containing protein); PCANC_12369 (Uncharacterized protein); PCANC_24314 (RRM domain-containing protein); PCANC_19446 (Uncharacterized protein) -> Mixed, incl. Cold shock protein domain, and Positive regulation of mRNA splicing, via spliceosome
PCANC_25157 (Uncharacterized protein); PCANC_25150 (Importin N-terminal domain-containing protein); PCANC_25711 (Uncharacterized protein); PCANC_13291 (Uncharacterized protein); PCANC_09876 (RRM domain-containing protein); PCANC_14863 (Uncharacterized protein) -> Mixed, incl. RNA-binding, Nab2-type zinc finger, and Importin-beta N-terminal domain
PCANC_27661 (Uncharacterized protein); PCANC_04232 (WD_REPEATS_REGION domain-containing protein); PCANC_17551 (Uncharacterized protein); PCANC_15183 (G-patch domain-containing protein); PCANC_03779 (Uncharacterized protein) -> U6 snRNA 3-end processing, and Protein of unknown function (DUF1604)
PCANC_18233 (Uncharacterized protein); PCANC_18128 (Uncharacterized protein); PCANC_27230 (Sm domain-containing protein); PCANC_17260 (Uncharacterized protein); PCANC_04527 (N-acetyltransferase domain-containing protein); PCANC_08627 (Uncharacterized protein) -> NatC complex, and Conserved hypothetical protein 95
PCANC_28075 (Pinin_SDK_memA domain-containing protein); PCANC_26607 (Smg4_UPF3 domain-containing protein); PCANC_26469 (Pinin_SDK_memA domain-containing protein); PCANC_21196 (Pinin_SDK_memA domain-containing protein); PCANC_22761 (PINc domain-containing protein); PCANC_15628 (Uncharacterized protein); PCANC_14742 (Telomerase reverse transcriptase); PCANC_11872 (Uncharacterized protein); PCANC_11605 (Uncharacterized protein); PCANC_14668 (Uncharacterized protein); PCANC_00878 (RRM domain-containing protein); PCANC_12444 (ATP-dependent DNA helicase); PCANC_12768 (Uncharacterized protein); PCANC_22113 (Mago-bind domain-containing protein); PCANC_23985 (Uncharacterized protein); PCANC_16365 (Smg4_UPF3 domain-containing protein); PCANC_08288 (RRM domain-containing protein); PCANC_08593 (PINc domain-containing protein); PCANC_12364 (Uncharacterized protein); PCANC_11444 (Uncharacterized protein); PCANC_07762 (Uncharacterized protein); PCANC_05728 (Telomerase reverse transcriptase); PCANC_04568 (PWI domain-containing protein); PCANC_02196 (Uncharacterized protein); PCANC_02058 (Uncharacterized protein); PCANC_01207 (Uncharacterized protein) -> Mixed, incl. Nuclear-transcribed mRNA catabolic process, nonsense-mediated decay, and Pinin/SDK/MemA protein
PCANC_26607 (Smg4_UPF3 domain-containing protein); PCANC_22761 (PINc domain-containing protein); PCANC_14742 (Telomerase reverse transcriptase); PCANC_12768 (Uncharacterized protein); PCANC_22113 (Mago-bind domain-containing protein); PCANC_23985 (Uncharacterized protein); PCANC_16365 (Smg4_UPF3 domain-containing protein); PCANC_08288 (RRM domain-containing protein); PCANC_08593 (PINc domain-containing protein); PCANC_12364 (Uncharacterized protein); PCANC_11444 (Uncharacterized protein); PCANC_07762 (Uncharacterized protein); PCANC_04568 (PWI domain-containing protein); PCANC_02196 (Uncharacterized protein) -> Nuclear-transcribed mRNA catabolic process, nonsense-mediated decay, and Telomere
PCANC_26607 (Smg4_UPF3 domain-containing protein); PCANC_22761 (PINc domain-containing protein); PCANC_12768 (Uncharacterized protein); PCANC_23985 (Uncharacterized protein); PCANC_16365 (Smg4_UPF3 domain-containing protein); PCANC_11444 (Uncharacterized protein); PCANC_07762 (Uncharacterized protein); PCANC_04568 (PWI domain-containing protein) -> Mixed, incl. UPF3 domain, and Up-frameshift suppressor 2
PCANC_26469 (Pinin_SDK_memA domain-containing protein); PCANC_21196 (Pinin_SDK_memA domain-containing protein); PCANC_15628 (Uncharacterized protein); PCANC_11872 (Uncharacterized protein); PCANC_00878 (RRM domain-containing protein); PCANC_02058 (Uncharacterized protein); PCANC_01207 (Uncharacterized protein) -> Mixed, incl. ASAP complex, and Sin3 associated polypeptide p18
PCANC_28635 (Uncharacterized protein); PCANC_21428 (Uncharacterized protein); MEF1 (Elongation factor G, mitochondrial); PCANC_03764 (DPH-type MB domain-containing protein); PCANC_12710 (Uncharacterized protein); PCANC_13302 (2-(3-amino-3-carboxypropyl)histidine synthase subunit 1); PCANC_09808 (Prephenate dehydratase domain-containing protein); PCANC_05295 (Uncharacterized protein); PCANC_01726 (Tr-type G domain-containing protein); PCANC_25222 (Uncharacterized protein); PCANC_14932 (TP_methylase domain-containing protein); PCANC_06740 (Uncharacterized protein); PCANC_12242 (Uncharacterized protein); PCANC_17903 (Uncharacterized protein); PCANC_18768 (Uncharacterized protein); PCANC_14168 (Uncharacterized protein); PCANC_12469 (Uncharacterized protein); PCANC_03741 (TP_methylase domain-containing protein); PCANC_02296 (Kin17_mid domain-containing protein); PCANC_03470 (Uncharacterized protein) -> Synthesis of diphthamide-EEF2, and KIN17-like protein
MEF1 (Elongation factor G, mitochondrial); PCANC_03764 (DPH-type MB domain-containing protein); PCANC_12710 (Uncharacterized protein); PCANC_13302 (2-(3-amino-3-carboxypropyl)histidine synthase subunit 1); PCANC_05295 (Uncharacterized protein); PCANC_01726 (Tr-type G domain-containing protein); PCANC_14932 (TP_methylase domain-containing protein); PCANC_12242 (Uncharacterized protein); PCANC_17903 (Uncharacterized protein); PCANC_14168 (Uncharacterized protein); PCANC_12469 (Uncharacterized protein); PCANC_03741 (TP_methylase domain-containing protein); PCANC_03470 (Uncharacterized protein) -> Synthesis of diphthamide-EEF2
MEF1 (Elongation factor G, mitochondrial); PCANC_03764 (DPH-type MB domain-containing protein); PCANC_13302 (2-(3-amino-3-carboxypropyl)histidine synthase subunit 1); PCANC_05295 (Uncharacterized protein); PCANC_12242 (Uncharacterized protein); PCANC_17903 (Uncharacterized protein); PCANC_14168 (Uncharacterized protein) -> Diphthamide synthesis DPH1/DPH2, and CSL zinc finger
PCANC_28635 (Uncharacterized protein); PCANC_09808 (Prephenate dehydratase domain-containing protein); PCANC_25222 (Uncharacterized protein); PCANC_18768 (Uncharacterized protein); PCANC_02296 (Kin17_mid domain-containing protein) -> KIN17-like protein, and Lysine methyltransferase
PCANC_27257 (TOG domain-containing protein); PCANC_25498 (HIT-type domain-containing protein); PCANC_26080 (Uncharacterized protein); PCANC_24453 (Uncharacterized protein); PCANC_24452 (Uncharacterized protein); PCANC_22134 (RING-type domain-containing protein); PCANC_11079 (Uncharacterized protein); PCANC_11370 (Uncharacterized protein); PCANC_12611 (Uncharacterized protein); PCANC_03834 (Uncharacterized protein); PCANC_02882 (zf-C2HC5 domain-containing protein); PCANC_27242 (Uncharacterized protein); PCANC_25261 (HIT-type domain-containing protein); PCANC_22703 (Uncharacterized protein); PCANC_06439 (HIT-type domain-containing protein); PCANC_15064 (RING-type domain-containing protein); PCANC_18770 (Uncharacterized protein); PCANC_12586 (Uncharacterized protein); PCANC_17390 (Uncharacterized protein); PCANC_05789 (Uncharacterized protein); PCANC_05186 (Uncharacterized protein); PCANC_02535 (Uncharacterized protein); PCANC_03243 (zf-C2HC5 domain-containing protein); PCANC_04698 (RING-type domain-containing protein); PCANC_01774 (Uncharacterized protein) -> Mixed, incl. Ecd family, and Rescue of stalled ribosome
